MapMan bin: External stimuli response > pathogen > effector-triggered immunity (ETI) network > EDS1-PAD4/SAG101 signalling heterodimers > component PAD4
Species: Quercus lobata
Database: MapMan bin assignment (PLAZA 5.0)
Identifier: 26.9.2.4.2
Parent bin: External stimuli response > pathogen > effector-triggered immunity (ETI) network > EDS1-PAD4/SAG101 signalling heterodimers

Genes assigned to this bin (1):
- PAD4 (alpha/beta-Hydrolases superfamily protein)
